A KEGG organism pathway
Organism: Antechinus flavipes (yellow-footed antechinus) (Eukaryotes > Animals > Mammals > other Metatheria)
The steps and any description are KEGG's general ones. This genome's genes are matched to them by orthology.

[Interactions and regulation (reference wiring, genes placed by orthology)]
- Prostaglandin I2 activates ADRB1 group (ADRB1, ADRB2, DRD1, DRD5, ADORA2A, HTR4, HTR6, ADCYAP1R1, CRHR1, CRHR2, LHCGR, TSHR, MC2R, GLP1R, GPR119, FSHR, GIPR, NPR1).
- ADRB1 group activates GNAS.
- GNAS activates ADCY1 group (ADCY1, ADCY2, ADCY3, ADCY4, ADCY5, ADCY6, ADCY7, ADCY8, ADCY9).
- ADCY1 group activates 3',5'-Cyclic AMP.
- 3',5'-Cyclic AMP activates HCN2/HCN4, CNGA1 group (CNGA1, CNGA2, CNGA3, CNGA4, CNGB1, CNGB3), RAPGEF3/RAPGEF4, PRKACA group (PRKACA, PRKACB, 127543087 [PKA], 127548938 [PKA]) and POPDC1/POPDC2/POPDC3.
- RAPGEF3/RAPGEF4 activates RRAS/RRAS2, MAPK10/MAPK9/MAPK8 and RAP1A/RAP1B/127541432 [RAP1B].
- RRAS/RRAS2 activates PLD1/PLD2 and PLCE1.
- PLCE1 activates Diacylglycerol and D-myo-Inositol 1,4,5-trisphosphate.
- PLD1/PLD2 activates Phosphatidate.
- RAP1A/RAP1B/127541432 [RAP1B] activates PLCE1, TIAM1, VAV1/VAV2/VAV3, ARAP3, AFDN, PIK3CA group (PIK3CA, PIK3CB, PIK3CD, PIK3R2, PIK3R1, PIK3R3), BRAF and RAF1.
- VAV1/VAV2/VAV3 activates RAC1/RAC2/RAC3.
- RAC1/RAC2/RAC3 activates PAK1.
- TIAM1 activates RAC1/RAC2/RAC3.
- ARAP3 inhibits RHOA/127541249 [RHOA]/127549354 [RHOA].
- BRAF activates MAP2K1/MAP2K2 by phosphorylation.
- MAP2K1/MAP2K2 activates MAPK1/MAPK3 by phosphorylation.
- MAPK1/MAPK3 activates CREB1 group (CREB1, CREB3L2, CREB3L1, CREB3, CREB3L3, CREB3L4, CREB5) by phosphorylation.
- CREB1 group induces expression of BDNF, FOS and JUN.
- RAF1 activates MAP2K1/MAP2K2 by phosphorylation.
- PIK3CA group indirectly activates AKT1/AKT2/AKT3.
- PRKACA group activates SOX9 and ORAI1.
- PRKACA group inhibits BAD, RHOA/127541249 [RHOA]/127549354 [RHOA], NFATC1, GLI3 and RAF1 by phosphorylation.
- PRKACA group activates PPP1R1B, the complex of EP300/CREBBP + CREB1 group, the complex of NFKB1/RELA + NFKBIA, PPARA, PLN, RYR2, GRIN1 group (GRIN1, GRIN2A, GRIN2C, GRIN2D, GRIN3A, GRIN3B, 127538667 [GRIN2B]), GRIA1 group (GRIA1, GRIA2, GRIA3, GRIA4), CFTR, FXYD1, SLC9A1, ATP2B2, CACNA1C group (CACNA1C, CACNA1D, CACNA1F, CACNA1S), PDE3A group (PDE3A, PDE3B, PDE4C, PDE10A), LIPE and TNNI3 by phosphorylation.
- PPP1R1B inhibits PPP1CA/PPP1CC/PPP1CB.
- PPP1CA/PPP1CC/PPP1CB inhibits CREB1 group.
- GLI3 induces expression of GLI1, PTCH1 and HHIP.
- NFATC1 induces expression of F2R.
- PPARA induces expression of ACOX3/ACOX1.
- SOX9 induces expression of AMH.
- RHOA/127541249 [RHOA]/127549354 [RHOA] activates ROCK1/ROCK2.
- ROCK1/ROCK2 inhibits PPP1R12A by phosphorylation.
- PPP1R12A inhibits MYL9 by dephosphorylation.
- FXYD1 binds ATP1A1 group (ATP1A1, ATP1B4, ATP1B3, ATP1B2, ATP1B1, FXYD2, 127559705 [ATP1A]).
- POPDC1/POPDC2/POPDC3 binds KCNK2.
- Oleoylethanolamide activates ADRB1 group.
- L-Adrenaline activates ADRB1 group and ADRB2 group (ADRB2, HTR1E, CHRM1, CHRM2, DRD2, GABBR1, GABBR2, ADORA1, EDNRA, NPY1R, SSTR1, SSTR2, SSTR5, HCAR1, HCAR2, SUCNR1, PTGER3, OXTR, GHSR, 127558187 [FFAR2]).
- ADRB2 group activates GNAI1/GNAI2/GNAI3.
- GNAI1/GNAI2/GNAI3 inhibits ADCY1 group.
- VIP activates ADRB1 group.
- GCG activates ADRB1 group.
- GPHA2/GPHB5 activates ADRB1 group.
- L-Noradrenaline activates ADRB1 group and ADRB2 group.
- CGA/TSHB activates ADRB1 group.
- GIP activates ADRB1 group.
- NPPA activates ADRB1 group.
- CRH activates ADRB1 group.
- CGA/FSHB activates ADRB1 group.
- ADCYAP1 activates ADRB1 group.
- CGA/127556585 [LHB] activates ADRB1 group.
- Serotonin activates ADRB1 group and ADRB2 group.
- HCO3- activates ADCY10.
- ADCY10 activates 3',5'-Cyclic AMP.
- Calcium cation activates ADCY10.
- Dopamine activates ADRB1 group and ADRB2 group.
- 3-Hydroxyoctanoate activates ADRB2 group.
- 4-Aminobutanoate activates ADRB2 group.
- EDN1/EDN3 activates ADRB2 group.
- (S)-Lactate activates ADRB2 group.
- SST activates ADRB2 group.
- Adenosine activates ADRB1 group and ADRB2 group.
- Acetylcholine activates ADRB2 group.
- (R)-3-Hydroxybutanoate activates ADRB2 group.
- Succinate activates ADRB2 group.
- Prostaglandin E2 activates ADRB1 group and ADRB2 group.
- NPY activates ADRB2 group.
- GHRL activates ADRB2 group.
- Calcium cation activates CALM2 group (CALM2, CALM1, CALML4, CALML6, CALM3, 127564795 [CALM]).
- CALM2 group activates ADCY1 group.
- CAMK2D group (CAMK2D, CAMK2B, CAMK2A, CAMK2G, CAMK4) inhibits ADCY1 group.
- CAMK2D group inhibits PDE3A group by phosphorylation.
- NFKB1/RELA induces expression of AMH.

[Genes]
- ACOX3 (127541497): peroxisomal acyl-coenzyme A oxidase 3 [K00232; EC 1.3.3.6]
- ACOX1 (127560452): peroxisomal acyl-coenzyme A oxidase 1 isoform X1 [K00232; EC 1.3.3.6]
- PIK3CA (127552891): phosphatidylinositol 4,5-bisphosphate 3-kinase catalytic subunit alpha isoform isoform X1 [K00922; EC 2.7.1.153]
- PIK3CB (127554245): phosphatidylinositol 4,5-bisphosphate 3-kinase catalytic subunit beta isoform [K00922; EC 2.7.1.153]
- PIK3CD (127555896): phosphatidylinositol 4,5-bisphosphate 3-kinase catalytic subunit delta isoform [K00922; EC 2.7.1.153]
- PLD1 (127552875): phospholipase D1 [K01115; EC 3.1.4.4]
- PLD2 (127560933): phospholipase D2 [K01115; EC 3.1.4.4]
- FXYD2 (127555037): sodium/potassium-transporting ATPase subunit gamma (FXYD domain-containing ion transport regulator 2) [K01538]
- ATP1A1 (127559247): sodium/potassium-transporting ATPase subunit alpha-1 [K01539; EC 7.2.2.13]
- 127559705: sodium/potassium-transporting ATPase subunit alpha-2 [K01539; EC 7.2.2.13]
- ATP1B4 (127542493): protein ATP1B4 isoform X1 [K01540]
- ATP1B3 (127552997): sodium\/potassium-transporting ATPase subunit beta-3 [K01540]
- ATP1B2 (127560871): sodium\/potassium-transporting ATPase subunit beta-2 [K01540]
- ATP1B1 (127562932): sodium\/potassium-transporting ATPase subunit beta-1 isoform X1 [K01540]
- BAD (127540994): bcl2-associated agonist of cell death [K02158]
- CALM2 (127548058): calmodulin-2 [K02183]
- CALM1 (127549410): calmodulin-1 [K02183]
- CALML4 (127551228): calmodulin-like protein 4 isoform X1 [K02183]
- CALML6 (127555994): calmodulin-like protein 6 [K02183]
- CALM3 (127556283): calmodulin-3 [K02183]
- 127564795: calmodulin-A-like [K02183]
- NFKB1 (127541094): nuclear factor NF-kappa-B p105 subunit isoform X1 [K02580]
- PIK3R2 (127545225): phosphatidylinositol 3-kinase regulatory subunit beta [K02649]
- PIK3R1 (127558297): phosphatidylinositol 3-kinase regulatory subunit alpha isoform X1 [K02649]
- PIK3R3 (127563398): phosphatidylinositol 3-kinase regulatory subunit gamma isoform X1 [K02649]
- F2R (127558722): coagulation factor II (thrombin) receptor [K03914]
- CHRM1 (127539630): muscarinic acetylcholine receptor M1 [K04129]
- CHRM2 (127537791): muscarinic acetylcholine receptor M2 [K04130]
- ADRB1 (127551598): adrenergic receptor beta-1 [K04141]
- ADRB2 (127550234): adrenergic receptor beta-2 [K04142]
- DRD1 (127550223): dopamine receptor D1 [K04144]
- DRD2 (127555002): dopamine receptor D2 [K04145]
- HTR1E (127561974): 5-hydroxytryptamine receptor 1E [K04153]
- HTR4 (127550236): 5-hydroxytryptamine receptor 4 [K04160]
- HTR6 (127555790): 5-hydroxytryptamine receptor 6 [K04162]
- EDNRA (127539744): endothelin receptor type A [K04197]
- MC2R (127544055): melanocortin 2 receptor [K04200]
- NPY1R (127540487): neuropeptide Y receptor type 1 [K04204]
- SSTR1 (127549768): somatostatin receptor 1 [K04217]
- SSTR2 (127560528): somatostatin receptor 2 [K04218]
- SSTR5 (127543360): somatostatin receptor 5 [K04221]
- OXTR (127551577): oxytocin receptor [K04229]
- FSHR (127548070): follicle stimulating hormone receptor [K04247]
- LHCGR (127548069): lutropin-choriogonadotropic hormone receptor [K04248]
- TSHR (127549442): thyrotropin receptor [K04249]
- PTGER3 (127563151): prostaglandin E receptor 3 [K04260]
- ADORA1 (127562702): adenosine receptor A1 [K04265]
- ADORA2A (127545896): adenosine receptor A2a [K04266]
- GHSR (127557732): growth hormone secretagogue receptor [K04284]
- 127558187: free fatty acid receptor 2-like [K04328]
- 127543087: cAMP-dependent protein kinase catalytic subunit alpha [K04345; EC 2.7.11.11]
- PRKACA (127544835): cAMP-dependent protein kinase catalytic subunit alpha [K04345; EC 2.7.11.11]
- 127548938: cAMP-dependent protein kinase catalytic subunit alpha-like [K04345; EC 2.7.11.11]
- PRKACB (127563015): cAMP-dependent protein kinase catalytic subunit beta isoform X1 [K04345; EC 2.7.11.11]
- RAPGEF4 (127557765): rap guanine nucleotide exchange factor 4 isoform X1 [K04351]
- RAP1A (127559326): Ras-related protein Rap-1A [K04353]
- BDNF (127539945): brain-derived neurotrophic factor [K04355]
- BRAF (127539354): serine/threonine-protein kinase B-raf isoform X1 [K04365; EC 2.7.11.1]
- RAF1 (127552087): RAF proto-oncogene serine/threonine-protein kinase isoform X1 [K04366; EC 2.7.11.1]
- MAP2K1 (127551242): dual specificity mitogen-activated protein kinase kinase 1 [K04368; EC 2.7.12.2]
- MAP2K2 (127544950): dual specificity mitogen-activated protein kinase kinase 2 [K04369; EC 2.7.12.2]
- MAPK1 (127545795): mitogen-activated protein kinase 1 isoform X1 [K04371; EC 2.7.11.24]
- MAPK3 (127556083): mitogen-activated protein kinase 3 [K04371; EC 2.7.11.24]
- FOS (127549484): protein c-Fos [K04379]
- RAC1 (127564510): ras-related C3 botulinum toxin substrate 1 [K04392]
- PAK1 (127555038): serine/threonine-protein kinase PAK 1 [K04409; EC 2.7.11.1]
- MAPK10 (127542137): mitogen-activated protein kinase 10 isoform X1 [K04440; EC 2.7.11.24]
- MAPK9 (127550306): mitogen-activated protein kinase 9 isoform X1 [K04440; EC 2.7.11.24]
- MAPK8 (127551815): mitogen-activated protein kinase 8 isoform X1 [K04440; EC 2.7.11.24]
- NFATC1 (127544078): nuclear factor of activated T-cells, cytoplasmic 1 isoform X1 [K04446]
- JUN (127563247): transcription factor Jun [K04448]
- AKT1 (127549861): RAC-alpha serine/threonine-protein kinase [K04456; EC 2.7.11.1]
- AKT2 (127556193): RAC-beta serine/threonine-protein kinase [K04456; EC 2.7.11.1]
- AKT3 (127559596): RAC-gamma serine/threonine-protein kinase isoform X1 [K04456; EC 2.7.11.1]
- EP300 (127538400): histone acetyltransferase p300 isoform X1 [K04498; EC 2.3.1.48]
- CREBBP (127542170): CREB-binding protein [K04498; EC 2.3.1.48]
- 127541249: transforming protein RhoA-like isoform X1 [K04513]
- 127549354: transforming protein RhoA-like [K04513]
- RHOA (127554850): transforming protein RhoA [K04513]
- ROCK1 (127543967): rho-associated protein kinase 1 isoform X1 [K04514; EC 2.7.11.39]
- CAMK2D (127540938): calcium/calmodulin-dependent protein kinase type II subunit delta isoform X1 [K04515; EC 2.7.11.17]
- CAMK2B (127548830): calcium/calmodulin-dependent protein kinase type II subunit beta isoform X1 [K04515; EC 2.7.11.17]
- CAMK2A (127550086): calcium/calmodulin-dependent protein kinase type II subunit alpha isoform X1 [K04515; EC 2.7.11.17]
- CAMK2G (127551909): calcium/calmodulin-dependent protein kinase type II subunit gamma isoform X1 [K04515; EC 2.7.11.17]
- CRHR1 (127560381): corticotropin releasing hormone receptor 1 [K04578]
- CRHR2 (127549631): corticotropin releasing hormone receptor 2 [K04579]
- GIPR (127557563): gastric inhibitory polypeptide receptor [K04580]
- GLP1R (127561697): glucagon-like peptide 1 receptor [K04581]
- ADCYAP1R1 (127549536): pituitary adenylate cyclase-activating polypeptide type I receptor [K04587]
- GABBR1 (127561011): gamma-aminobutyric acid type B receptor subunit 1 isoform X1 [K04615]
- GABBR2 (127562690): gamma-aminobutyric acid type B receptor subunit 2 [K04615]
- GNAI1 (127538251): guanine nucleotide-binding protein G(i) subunit alpha [K04630]
- GNAI2 (127554531): guanine nucleotide-binding protein G(i) subunit alpha [K04630]
- GNAI3 (127559382): guanine nucleotide-binding protein G(i) subunit alpha [K04630]
- GNAS (127548965): guanine nucleotide-binding protein G(s) subunit alpha [K04632]
- AMH (127545147): anti-mullerian hormone [K04665]
- NFKBIA (127549751): NF-kappa-B inhibitor alpha [K04734]
- RELA (127540746): transcription factor p65 isoform X1 [K04735]
- CACNA1C (127564847): voltage-dependent L-type calcium channel subunit alpha-1C [K04850]
- CACNA1D (127550201): voltage-dependent L-type calcium channel subunit alpha-1D [K04851]
- CACNA1F (127543177): LOW QUALITY PROTEIN: voltage-dependent L-type calcium channel subunit alpha-1F [K04853]
- CACNA1S (127562742): voltage-dependent L-type calcium channel subunit alpha-1S isoform X1 [K04857]
- KCNK2 (127562548): potassium channel subfamily K member 2 [K04913]
- CNGA1 (127540410): cyclic nucleotide gated channel alpha 1 [K04948]
- CNGA2 (127543106): cyclic nucleotide gated channel alpha 2 [K04949]
- CNGA3 (127553726): cyclic nucleotide gated channel alpha 3 [K04950]
- CNGA4 (127555365): cyclic nucleotide gated channel alpha 4 [K04951]
- CNGB1 (127547628): cyclic nucleotide gated channel beta 1 [K04952]
- CNGB3 (127547393): cyclic nucleotide gated channel beta 3 [K04953]
- HCN2 (127545264): hyperpolarization activated cyclic nucleotide-gated potassium channel 2 [K04955]
- HCN4 (127552006): hyperpolarization activated cyclic nucleotide-gated potassium channel 4 [K04957]
- RYR2 (127561282): ryanodine receptor 2 [K04962]
- CFTR (127538624): cystic fibrosis transmembrane conductance regulator [K05031; EC 5.6.1.6]
- GRIA1 (127550117): glutamate receptor 1 [K05197]
- GRIA2 (127541782): glutamate receptor 2 [K05198]
- GRIA3 (127542801): glutamate receptor 3 [K05199]
- GRIA4 (127554941): glutamate receptor 4 [K05200]
- GRIN1 (127549073): glutamate receptor ionotropic, NMDA 1 [K05208]
- GRIN2A (127539347): glutamate receptor ionotropic, NMDA 2A [K05209]
- 127538667: glutamate receptor ionotropic, NMDA 2B [K05210]
- GRIN2C (127560499): glutamate receptor ionotropic, NMDA 2C [K05211]
- GRIN2D (127556524): glutamate receptor ionotropic, NMDA 2D [K05212]
- GRIN3A (127554736): glutamate receptor ionotropic, NMDA 3A [K05213]
- GRIN3B (127545093): glutamate receptor ionotropic, NMDA 3B [K05214]
- EDN3 (127548974): endothelin-3 [K05227]
- NPY (127564766): neuropeptide Y [K05232]
- SST (127558336): somatostatin [K05237]
- FSHB (127540423): follitropin subunit beta [K05250]
- TSHB (127562304): thyrotropin subunit beta [K05251]
- GHRL (127551931): ghrelin [K05254]
- CRH (127543815): corticotropin-releasing hormone [K05256]
- GIP (127558873): gastric inhibitory polypeptide [K05258]
- GCG (127554614): pro-glucagon isoform X1 [K05259]
- ADCYAP1 (127543978): pituitary adenylate cyclase-activating polypeptide [K05262]
- VIP (127559651): vasoactive intestinal peptide [K05264]
- ABCC4 (127553375): ATP-binding cassette, subfamily C (CFTR/MRP), member 4 [K05673]
- AFDN (127562421): afadin [K05702]
- VAV1 (127544858): proto-oncogene vav [K05730]
- VAV2 (127550959): guanine nucleotide exchange factor VAV2 isoform X1 [K05730]
- VAV3 (127559419): guanine nucleotide exchange factor VAV3 isoform X1 [K05730]
- TIAM1 (127553845): T-lymphoma invasion and metastasis-inducing protein 1 [K05731]
- SLC9A1 (127555631): solute carrier family 9 (sodium/hydrogen exchanger), member 1 [K05742]
- DRD5 (127539891): dopamine receptor D5 [K05840]
- ATP2B2 (127551960): plasma membrane calcium-transporting ATPase 2 isoform X1 [K05850; EC 7.2.2.10]
- PLN (127562152): phospholamban [K05852]
- PLCE1 (127551712): 1-phosphatidylinositol 4,5-bisphosphate phosphodiesterase epsilon-1 isoform X1 [K05860; EC 3.1.4.11]
- CAMK4 (127560098): calcium/calmodulin-dependent protein kinase type IV [K05869; EC 2.7.11.17]
- CREB1 (127553178): cyclic AMP-responsive element-binding protein 1 isoform X1 [K05870]
- PTCH1 (127561700): patched 1 [K06225]
- GLI3 (127549993): transcriptional activator GLI3 [K06230]
- HHIP (127539600): hedgehog interacting protein [K06231]
- PPP1CA (127541293): serine/threonine-protein phosphatase PP1 catalytic subunit [K06269; EC 3.1.3.16]
- PPP1CC (127545469): serine/threonine-protein phosphatase PP1 catalytic subunit [K06269; EC 3.1.3.16]
- PPP1CB (127548703): serine/threonine-protein phosphatase PP1 catalytic subunit [K06269; EC 3.1.3.16]
- PPP1R12A (127564078): protein phosphatase 1 regulatory subunit 12A [K06270]
- LIPE (127556374): hormone-sensitive lipase isoform X1 [K07188; EC 3.1.1.79]
- PPARA (127538966): peroxisome proliferator-activated receptor alpha [K07294]
- RRAS (127556578): ras-related protein R-Ras [K07829]
- RRAS2 (127539691): ras-related protein R-Ras2 [K07830]
- RAP1B (127538164): ras-related protein Rap-1b [K07836]
- 127541432: ras-related protein Rap-1b-like [K07836]
- RAC2 (127538176): ras-related C3 botulinum toxin substrate 2 [K07860]
- RAC3 (127560617): ras-related C3 botulinum toxin substrate 3 isoform X1 [K07861]
- RAPGEF3 (127537825): Rap guanine nucleotide exchange factor 3 [K08014]
- ADCY1 (127544134): adenylate cyclase 1 [K08041; EC 4.6.1.1]
- ADCY2 (127543614): adenylate cyclase 2 [K08042; EC 4.6.1.1]
- ADCY3 (127548786): adenylate cyclase 3 [K08043; EC 4.6.1.1]
- ADCY4 (127551100): adenylate cyclase 4 [K08044; EC 4.6.1.1]
- ADCY5 (127554148): adenylate cyclase 5 [K08045; EC 4.6.1.1]
- ADCY6 (127564773): adenylate cyclase 6 [K08046; EC 4.6.1.1]
- ADCY7 (127550695): adenylate cyclase 7 [K08047; EC 4.6.1.1]
- ADCY8 (127544457): adenylate cyclase 8 [K08048; EC 4.6.1.1]
- ADCY9 (127542142): adenylate cyclase 9 [K08049; EC 4.6.1.1]
- HCAR1 (127543647): hydroxycarboxylic acid receptor 1 [K08401]
- HCAR2 (127543655): hydroxycarboxylic acid receptor 2/3 [K08402]
- GPR119 (127542661): glucose-dependent insulinotropic receptor [K08424]
- 127556585: lutropin subunit beta [K08521]
- CGA (127561975): glycoprotein hormones alpha chain [K08522]
- CREB5 (127539046): cyclic AMP-responsive element-binding protein 5 isoform X1 [K09047]
- CREB3L2 (127538146): cyclic AMP-responsive element-binding protein 3-like protein 2 [K09048]
- CREB3L1 (127539809): cyclic AMP-responsive element-binding protein 3-like protein 1 [K09048]
- CREB3 (127540403): cyclic AMP-responsive element-binding protein 3 [K09048]
- CREB3L3 (127544947): cyclic AMP-responsive element-binding protein 3-like protein 3 isoform X1 [K09048]
- CREB3L4 (127559872): cyclic AMP-responsive element-binding protein 3-like protein 4 [K09048]
- SUCNR1 (127558390): succinate receptor 1 [K10042]
- ADCY10 (127561645): adenylate cyclase 10 [K11265; EC 4.6.1.1]
- TNNI3 (127556700): troponin I, cardiac muscle [K12044]
- NPR1 (127559885): atrial natriuretic peptide receptor 1 [K12323; EC 4.6.1.2]
- NPPA (127558173): natriuretic peptide A [K12334]
- ARAP3 (127550035): arf-GAP with Rho-GAP domain, ANK repeat and PH domain-containing protein 3 isoform X1 [K12490]
- MYL9 (127550375): myosin regulatory light polypeptide 9 [K12755]
- PDE4C (127545214): cAMP-specific 3',5'-cyclic phosphodiesterase 4C isoform X1 [K13293; EC 3.1.4.53]
- PDE3B (127542140): cGMP-inhibited 3',5'-cyclic phosphodiesterase 3B isoform X1 [K13296; EC 3.1.4.17]
- FXYD1 (127556102): phospholemman [K13360]
- PPP1R1B (127560217): protein phosphatase 1 regulatory subunit 1B [K15494]
- ORAI1 (127545441): calcium release-activated calcium channel protein 1 [K16056]
- EDN1 (127544167): endothelin-1 [K16366]
- GLI1 (127564827): zinc finger protein GLI1 [K16797]
- ROCK2 (127548167): rho-associated protein kinase 2 isoform X1 [K17388; EC 2.7.11.39]
- SOX9 (127560530): transcription factor SOX-9 [K18435]
- PDE10A (127562403): cAMP and cAMP-inhibited cGMP 3',5'-cyclic phosphodiesterase 10 [K18438; EC 3.1.4.17, 3.1.4.35]
- PDE3A (127537968): cGMP-inhibited 3',5'-cyclic phosphodiesterase A [K19021; EC 3.1.4.17]
- POPDC1 (127562039): blood vessel epicardial substance [K21108]
- GPHA2 (127540104): glycoprotein hormone alpha-2 [K25483]
- GPHB5 (127549611): glycoprotein hormone beta-5 [K25484]
- POPDC2 (127554108): popeye domain-containing protein 2 [K26206]
- POPDC3 (127562040): popeye domain-containing protein 3 [K26207]

The pathway described above: cAMP signaling pathway - Antechinus flavipes (yellow-footed antechinus)
KEGG pathway afz04024
Class: Environmental Information Processing > Signal transduction
